Organism: Calamus simplicifolius
Source: MapMan bin assignment (PLAZA 5.0)

Genes assigned to this bin (13):
CALSI_Maker00002034, CALSI_Maker00010816, CALSI_Maker00026635, CALSI_Maker00026641, CALSI_Maker00031121, CALSI_Maker00033622, CALSI_Maker00033623, CALSI_Maker00034671, CALSI_Maker00034672, CALSI_Maker00035711, CALSI_Maker00035733, CALSI_Maker00043141, CALSI_Maker00046055

MapMan bin: Amino acid metabolism > degradation > aromatic amino acid > aromatic amino acid decarboxylase
Identifier: 4.2.8.3
Parent bin: Amino acid metabolism > degradation > aromatic amino acid
